# Shigellosis - Equus caballus (horse)
KEGG pathway ecb05131
Organism: Equus caballus (horse) (Eukaryotes > Animals > Mammals > Perissodactyla)
Projected from a reference pathway through KEGG orthologs, so not all of it need apply to this organism.
Class: Human Diseases > Infectious disease: bacterial

Shigellosis, or bacillary dysentery, is an intestinal infection caused by Shigella, a genus of enterobacteria. Shigella are potential food-borne pathogens that are capable of colonizing the intestinal epithelium by exploiting epithelial-cell functions and circumventing the host innate immune response. During basolateral entry into the host-cell cytoplasm, Shigella deliver a subset of effectors into the host cells through the type III secretion system. The effectors induce membrane ruffling through the stimulation of the Rac1-WAVE-Arp2/3 pathway, enabling bacterial entry into the epithelial cells. During multiplication within the cells, Shigella secrete another subset of effectors. VirG induces actin polymerization at one pole of the bacteria, allowing the bacteria to spread intracellularly and to infect adjacent cells. OspF, OspG and IpaH(9.8) downregulate the production of proinflammatory cytokines such as IL-8, helping bacteria circumvent the innate immune response.

[Interactions and regulation (reference wiring, genes placed by orthology)]
- The complex of VCL + TLN2/TLN1 activates ACTB/ACTG1.
- The complex of ITGA5 + ITGB1 activates SRC and PTK2.
- The complex of ITGA5 + ITGB1 binds ACTN1/ACTN4, ILK and TLN2/TLN1.
- TLN2/TLN1 binds VCL.
- ILK activates ACTB/ACTG1.
- ACTN1/ACTN4 activates ACTB/ACTG1.
- PTK2 binds TLN2/TLN1.
- PTK2 activates HCLS1/CTTN, the complex of BCAR1 + CRKL/CRK and PXN by phosphorylation.
- PTK2 indirectly activates RHOA.
- RHOA activates DIAPH1 and ROCK1/ROCK2.
- DIAPH1 indirectly activates ACTB/ACTG1.
- ROCK1/ROCK2 activates MYL2 group (MYL2, MYL5, MYL7, MYL9, MYL10, MYL11, LOC100051370, LOC100062440, 111771616 [MYL12]) by phosphorylation.
- MYL2 group indirectly activates ACTB/ACTG1.
- PXN activates the complex of BCAR1 + CRKL/CRK.
- PXN indirectly activates CDC42.
- The complex of BCAR1 + CRKL/CRK activates ELMO1/ELMO2.
- HCLS1/CTTN activates CRKL/CRK and ACTR2 group (ACTR2, ACTR3, ACTR3B, ARPC5, ARPC5L, ARPC3, ARPC1A, ARPC1B, ARPC2, 100058358 [ARPC4]).
- ACTR2 group activates ACTB/ACTG1.
- SRC binds TLN2/TLN1.
- SRC activates HCLS1/CTTN, the complex of BCAR1 + CRKL/CRK and PXN by phosphorylation.
- SRC indirectly activates RHOA.
- The complex of DOCK1 + ELMO1/ELMO2 activates RAC1.
- RAC1 activates WASF1.
- WASF1 activates ACTR2 group.
- CDC42 binds WASL/111770701 [WASL].
- WASL/111770701 [WASL] activates ACTR2 group.
- WASL/111770701 [WASL] binds VCL.
- VCL binds PFN4 group (PFN4, PFN1, PFN3, PFN2, 102148861 [PFN]).
- 1-Phosphatidyl-1D-myo-inositol 5-phosphate activates EGFR.
- EGFR activates PIK3CD group (PIK3CD, PIK3CB, PIK3CA, PIK3R1, PIK3R3, PIK3R2).
- PIK3CD group activates Phosphatidylinositol-3,4,5-trisphosphate.
- Phosphatidylinositol-3,4,5-trisphosphate activates CYTH2 group (CYTH2, CYTH1, CYTH3, CYTH4) and AKT3/AKT1/AKT2.
- CYTH2 group activates ARF6.
- ARF6 activates ARF2/ARF1.
- ARF2/ARF1 activates WASF1.
- AKT3/AKT1/AKT2 activates MDM2 by phosphorylation.
- AKT3/AKT1/AKT2 indirectly activates RPS6KB2/RPS6KB1 by phosphorylation.
- AKT3/AKT1/AKT2 inhibits FOXO1 group (FOXO1, FOXO3, FOXO4, FOXO6) and GSK3A/GSK3B by phosphorylation.
- MDM2 inhibits TP53.
- TP53 induces expression of BCL2L1 and BCL2.
- ATM activates TP53.
- PLCB4 group (PLCB4, PLCB1, PLCB3, PLCB2, PLCD1, PLCD4, PLCD3, PLCE1, PLCG1, PLCG2, PLCZ1, 111767502 [PLCZ]) activates D-myo-Inositol 1,4,5-trisphosphate.
- D-myo-Inositol 1,4,5-trisphosphate activates ITPR1/ITPR2/ITPR3.
- ITPR1/ITPR2/ITPR3 activates Calcium cation.
- Calcium cation activates CAST.
- CAST inhibits the complex of CAPNS1 + CAPN1/CAPN2.
- CAPN1/CAPN2 inhibits TP53 by phosphorylation.
- BNIP3 activates PPID.
- The complex of HK2 group (HK2, HK3, HKDC1, HK1) + VDAC1 indirectly inhibits BAX.
- BAX indirectly activates CYCS/CYCT.
- IL1B/LOC111768185 activates IL1R1.
- IL1R1 indirectly activates TRAF6.
- TRAF6 activates the complex of TAB1/TAB2/TAB3 + MAP3K7.
- The complex of TAB1/TAB2/TAB3 + MAP3K7 activates CHUK/IKBKB by phosphorylation.
- Lipopolysaccharide activates CD14/111767791 [CD14]/111772122 [CD14].
- CD14/111767791 [CD14]/111772122 [CD14] activates TLR4/111771935 [TLR4].
- TLR4/111771935 [TLR4] indirectly activates TRAF6.
- CASP4/100069322 [CASP4] indirectly activates IL1B/LOC111768185 and IL18.
- TNF activates TNFRSF1A.
- TNFRSF1A activates the complex of TRAF2/TRAF5 + RIPK1 + TRADD.
- The complex of TRAF2/TRAF5 + RIPK1 + TRADD activates the complex of TAB1/TAB2/TAB3 + MAP3K7.
- TLR5 indirectly activates TRAF6.
- The complex of UBE2N/102150222 [UBE2N] + UBE2V2/UBE2V1 activates TRAF2/TRAF5 by ubiquitination.
- TNIP1 inhibits IKBKG.
- The complex of CHUK/IKBKB + IKBKG phosphorylates NFKBIA/NFKBIB.
- NFKBIA/NFKBIB dissociates from the complex of NFKB1 + RELA.
- The complex of NFKB1 + RELA induces expression of TNF, CXCL8 and TIFA.
- The complex of RBX1/CUL1/SKP1 + FBXW11/BTRC + UBE2D1 group (UBE2D1, UBE2D4, UBE2D2, UBE2D3, 111771588 [UBE2D]) activates NFKBIA/NFKBIB by ubiquitination.
- U2AF1L4/U2AF1 induces expression of CXCL8, CCL5, CSF2 and IL1B/LOC111768185.
- Diacylglycerol activates PRKCD/PRKCE/PRKCQ.
- PRKCD/PRKCE/PRKCQ indirectly activates TRAF2.
- TRAF2 activates RIPK1.
- RIPK1 activates the complex of TAB1/TAB2/TAB3 + MAP3K7.
- The complex of RBCK1 + SHARPIN/100071666 [SHARPIN] activates RIPK1 by ubiquitination.
- Diacylglycerol indirectly activates the complex of BCL10 + MALT1.
- The complex of BCL10 + MALT1 activates TRAF6.
- D-glycero-beta-D-manno-Heptose 1,7-bisphosphate indirectly activates TIFA.
- TIFA activates TRAF6.
- The complex of UBE2V2/UBE2V1 + UBE2N/102150222 [UBE2N] activates TRAF6.
- The complex of NOD1 + ARHGEF2 activates RIPK2.
- RIPK2 activates CHUK/IKBKB by phosphorylation.
- RIPK2 indirectly activates MAPK8/MAPK10/MAPK9.
- RIPK2 indirectly induces expression of BCL2.
- BCL2 inhibits PPID.
- MAPK8/MAPK10/MAPK9 activates JUN by phosphorylation.
- CGAS activates STING1 via Cyclic GMP-AMP.
- ARF2/ARF1 activates STING1.
- STING1 activates TBK1.
- TBK1 activates IRF3.
- IRF3 induces expression of IFNB1/LOC100052658/LOC100147174.
- MAPK1/MAPK3 activates RPS6KA5 by phosphorylation.
- RPS6KA5 activates H3C11 group (H3C11, H3C2, H3C3, H4C19, H3C7, H3-3A, H3-4, H3C1, H3C4, H3C5, H3C15, 100059700 [H3], 106782249 [H3], 111774036 [H3]) and CBX3 by phosphorylation.
- H3C11 group induces expression of CXCL8.
- CBX3 induces expression of CXCL8.
- The complex of ATG16L1 + ATG5 + ATG12 activates MAP1LC3C group (MAP1LC3C, MAP1LC3A, MAP1LC3B, 100060547 [MAP1LC], 102147898 [MAP1LC], 102150519 [MAP1LC]).
- MYD88 indirectly activates TBK1.
- RRAGA group (RRAGA, RRAGB, RRAGC, RRAGD) activates MTOR/RPTOR/AKT1S1.
- 1-Phosphatidyl-1D-myo-inositol 3-phosphate binds WIPI1/WIPI2.
- WIPI1/WIPI2 binds TECPR1.
- TECPR1 binds ATG5.
- MAP1LC3C group binds SQSTM1 and CALCOCO2.
- CALCOCO2 binds UBA52 group (UBA52, RPS27A, UBB, UBC) and SEPTIN2 group (SEPTIN2, SEPTIN9, SEPTIN12, SEPTIN3, SEPTIN11, SEPTIN6, SEPTIN8, SEPTIN7).
- SQSTM1 binds UBA52 group and SEPTIN2 group.
- LOC100060505/LOC100060539 is linked to ATG16L1 (relation type not given).
- ATG16L1 is linked to MAP1LC3C group (relation type not given).
- FNBP1L/FNBP1 indirectly inhibits SQSTM1 and CALCOCO2.
- NAIP activates NLRC4.
- NLRC4 activates the complex of PYCARD + CASP1.
- GLMN inhibits NLRP3 and NLRC4.
- NLRP3 activates the complex of PYCARD + CASP1.
- CASP1 activates IL1B/LOC111768185 and IL18.

[Genes]
- HK2 (100009677): hexokinase-2 [K00844; EC 2.7.1.1]
- HK3 (100068725): hexokinase-3 isoform X1 [K00844; EC 2.7.1.1]
- HKDC1 (100072686): putative hexokinase HKDC1 [K00844; EC 2.7.1.1]
- HK1 (100072687): hexokinase-1 isoform X2 [K00844; EC 2.7.1.1]
- PIK3C3 (100053039): phosphatidylinositol 3-kinase catalytic subunit type 3 isoform X1 [K00914; EC 2.7.1.137]
- PIK3CD (100051623): phosphatidylinositol 4,5-bisphosphate 3-kinase catalytic subunit delta isoform isoform X1 [K00922; EC 2.7.1.153]
- PIK3CB (100051753): phosphatidylinositol 4,5-bisphosphate 3-kinase catalytic subunit beta isoform [K00922; EC 2.7.1.153]
- PIK3CA (100058141): phosphatidylinositol 4,5-bisphosphate 3-kinase catalytic subunit alpha isoform isoform X1 [K00922; EC 2.7.1.153]
- PLCG1 (100070545): 1-phosphatidylinositol 4,5-bisphosphate phosphodiesterase gamma-1 isoform X3 [K01116; EC 3.1.4.11]
- CAPN1 (100051106): calpain-1 catalytic subunit [K01367; EC 3.4.22.52]
- CASP1 (100033888): caspase-1 [K01370; EC 3.4.22.36]
- BAX (100054674): apoptosis regulator BAX isoform X1 [K02159]
- BCL2 (100050934): apoptosis regulator Bcl-2 isoform X1 [K02161]
- NFKB1 (100067894): nuclear factor NF-kappa-B p105 subunit isoform X4 [K02580]
- NFKBIB (100064368): NF-kappa-B inhibitor beta isoform X1 [K02581]
- PIK3R1 (100050227): phosphatidylinositol 3-kinase regulatory subunit alpha isoform X3 [K02649]
- PIK3R3 (100052122): phosphatidylinositol 3-kinase regulatory subunit gamma isoform X1 [K02649]
- PIK3R2 (100146348): phosphatidylinositol 3-kinase regulatory subunit beta [K02649]
- RIPK1 (100058015): receptor-interacting serine/threonine-protein kinase 1 isoform X1 [K02861; EC 2.7.11.1]
- UBA52 (100071005): ubiquitin-60S ribosomal protein L40 [K02927]
- RPS27A (100052644): ubiquitin-40S ribosomal protein S27a [K02977]
- GSK3B (100061033): glycogen synthase kinase-3 beta isoform X6 [K03083; EC 2.7.11.26]
- SKP1 (100062946): S-phase kinase-associated protein 1 [K03094]
- TNF (100033834): tumor necrosis factor [K03156]
- TNFRSF1A (100059548): tumor necrosis factor receptor superfamily member 1A [K03158]
- TRADD (100065824): tumor necrosis factor receptor type 1-associated DEATH domain protein isoform X1 [K03171]
- TRAF2 (100068006): TNF receptor-associated factor 2 isoform X1 [K03173; EC 2.3.2.27]
- TRAF6 (100052296): TNF receptor-associated factor 6 [K03175; EC 2.3.2.27]
- CUL1 (100051217): cullin-1 [K03347]
- FBXW11 (100069972): F-box/WD repeat-containing protein 11 isoform X3 [K03362]
- BTRC (100070200): F-box/WD repeat-containing protein 1A isoform X1 [K03362]
- CAPN2 (100055184): calpain-2 catalytic subunit [K03853; EC 3.4.22.53]
- RBX1 (100055581): E3 ubiquitin-protein ligase RBX1 isoform X1 [K03868; EC 2.3.2.32]
- LOC100060505 (100060505): complement C3-like [K03990]
- LOC100060539 (100060539): complement C3 [K03990]
- CAST (100073225): calpastatin [K04281]
- EGFR (100067755): epidermal growth factor receptor isoform X1 [K04361; EC 2.7.10.1]
- MAPK1 (100057701): mitogen-activated protein kinase 1 isoform X2 [K04371; EC 2.7.11.24]
- MAPK3 (100066173): mitogen-activated protein kinase 3 [K04371; EC 2.7.11.24]
- IL1R1 (100009699): interleukin-1 receptor type 1 precursor [K04386]
- CD14 (100630219): monocyte differentiation antigen CD14 precursor [K04391]
- 111767791: monocyte differentiation antigen CD14-like [K04391]
- 111772122: monocyte differentiation antigen CD14-like [K04391]
- RAC1 (100061732): ras-related C3 botulinum toxin substrate 1 isoform X1 [K04392]
- CDC42 (100058188): cell division control protein 42 homolog [K04393]
- CASP4 (100069303): caspase 4, apoptosis-related cysteine peptidase [K04394; EC 3.4.22.57, 3.4.22.64]
- 100069322: caspase-13-like [K04394; EC 3.4.22.57, 3.4.22.64]
- TAB1 (100070300): TGF-beta-activated kinase 1 and MAP3K7-binding protein 1 isoform X1 [K04403]
- TAB2 (100060433): TGF-beta-activated kinase 1 and MAP3K7-binding protein 2 isoform X1 [K04404]
- MAP3K7 (100065841): mitogen-activated protein kinase kinase kinase 7 isoform X2 [K04427; EC 2.7.11.25]
- CRKL (100050855): crk-like protein [K04438]
- CRK (100072356): adapter molecule crk isoform X1 [K04438]
- MAPK8 (100051798): mitogen-activated protein kinase 8 isoform X1 [K04440; EC 2.7.11.24]
- MAPK10 (100052608): mitogen-activated protein kinase 10 isoform X1 [K04440; EC 2.7.11.24]
- MAPK9 (100057961): mitogen-activated protein kinase 9 isoform X1 [K04440; EC 2.7.11.24]
- MAPK12 (100056239): mitogen-activated protein kinase 12 [K04441; EC 2.7.11.24]
- MAPK11 (100056278): mitogen-activated protein kinase 11 isoform X1 [K04441; EC 2.7.11.24]
- MAPK14 (100063532): mitogen-activated protein kinase 14 isoform X1 [K04441; EC 2.7.11.24]
- MAPK13 (106782258): mitogen-activated protein kinase 13 [K04441; EC 2.7.11.24]
- RPS6KA5 (100062953): ribosomal protein S6 kinase alpha-5 [K04445; EC 2.7.11.1]
- JUN (100067469): transcription factor AP-1 [K04448]
- TP53 (100062044): cellular tumor antigen p53 [K04451]
- AKT3 (100054961): RAC-gamma serine/threonine-protein kinase isoform X1 [K04456; EC 2.7.11.1]
- AKT1 (100061130): RAC-alpha serine/threonine-protein kinase isoform X1 [K04456; EC 2.7.11.1]
- AKT2 (100064671): RAC-beta serine/threonine-protein kinase [K04456; EC 2.7.11.1]
- CHUK (100070393): inhibitor of nuclear factor kappa-B kinase subunit alpha isoform X1 [K04467; EC 2.7.11.10]
- RHOA (100053343): transforming protein RhoA [K04513]
- ROCK1 (100034056): rho-associated protein kinase 1 [K04514; EC 2.7.11.39]
- IL1B (100034237): interleukin-1 beta [K04519]
- IL1B (100052414): interleukin-1 beta [K04519]
- LOC111768185 (111768185): interleukin-1 beta-like [K04519]
- BCL2L1 (100053597): bcl-2-like protein 1 isoform X1 [K04570]
- RPS6KB2 (100053005): ribosomal protein S6 kinase beta-2 [K04688; EC 2.7.11.1]
- RPS6KB1 (100057481): ribosomal protein S6 kinase beta-1 isoform X1 [K04688; EC 2.7.11.1]
- ATM (100061765): serine-protein kinase ATM [K04728; EC 2.7.11.1]
- MYD88 (100053940): myeloid differentiation primary response protein MyD88 [K04729]
- NFKBIA (100058000): NF-kappa-B inhibitor alpha [K04734]
- RELA (100057483): transcription factor p65 [K04735]
- ITPR1 (100052808): inositol 1,4,5-trisphosphate receptor type 1 isoform X1 [K04958]
- ITPR2 (100064557): inositol 1,4,5-trisphosphate receptor type 2 isoform X1 [K04959]
- ITPR3 (100053019): inositol 1,4,5-trisphosphate receptor type 3 isoform X1 [K04960]
- TBK1 (100051650): serine/threonine-protein kinase TBK1 [K05410; EC 2.7.11.10]
- IRF3 (100055868): interferon regulatory factor 3 isoform X2 [K05411]
- IFNB1 (100052545): interferon beta precursor [K05415]
- LOC100052658 (100052658): interferon beta-like [K05415]
- LOC100147174 (100147174): interferon beta [K05415]
- CSF2 (100033981): granulocyte-macrophage colony-stimulating factor precursor [K05427]
- IL18 (100034216): interleukin-18 precursor [K05482]
- ACTB (100033878): actin, cytoplasmic 1 [K05692]
- ACTG1 (100050139): actin, cytoplasmic 2 [K05692]
- ACTN1 (100053070): alpha-actinin-1 isoform X1 [K05699]
- ACTN4 (100066343): alpha-actinin-4 isoform X1 [K05699]
- VCL (100064165): vinculin isoform X1 [K05700]
- SRC (100069870): proto-oncogene tyrosine-protein kinase Src isoform X1 [K05704; EC 2.7.10.2]
- ITGB1 (100055024): integrin beta-1 precursor [K05719]
- PTK2 (100058245): focal adhesion kinase 1 isoform X12 [K05725; EC 2.7.10.2]
- BCAR1 (100068908): breast cancer anti-estrogen resistance protein 1 isoform X1 [K05726]
- DIAPH1 (100072186): protein diaphanous homolog 1 isoform X1 [K05740]
- WASF1 (100066751): wiskott-Aldrich syndrome protein family member 1 isoform X1 [K05753]
- ARPC5 (100051848): actin-related protein 2/3 complex subunit 5 [K05754]
- ARPC5L (100067289): actin-related protein 2/3 complex subunit 5-like protein [K05754]
- 100058358: actin-related protein 2/3 complex subunit 4 isoform X14 [K05755]
- ARPC3 (100058336): actin-related protein 2/3 complex subunit 3 [K05756]
- ARPC1A (100059256): actin-related protein 2/3 complex subunit 1A [K05757]
- ARPC1B (100059292): actin-related protein 2/3 complex subunit 1B isoform X1 [K05757]
- ARPC2 (100058331): actin-related protein 2/3 complex subunit 2 [K05758]
- PFN4 (100056163): profilin-4 isoform X1 [K05759]
- PFN1 (100061295): profilin-1 [K05759]
- PFN3 (100146754): profilin-3 [K05759]
- PFN2 (100630364): profilin-2 isoform X1 [K05759]
- 102148861: profilin-1 [K05759]
- PXN (100053811): paxillin isoform X1 [K05760]
- PLCD1 (100054233): 1-phosphatidylinositol 4,5-bisphosphate phosphodiesterase delta-1 isoform X1 [K05857; EC 3.1.4.11]
- PLCD4 (100058665): 1-phosphatidylinositol 4,5-bisphosphate phosphodiesterase delta-4 isoform X1 [K05857; EC 3.1.4.11]
- PLCD3 (100064142): 1-phosphatidylinositol 4,5-bisphosphate phosphodiesterase delta-3 isoform X1 [K05857; EC 3.1.4.11]
- PLCB4 (100051485): 1-phosphatidylinositol 4,5-bisphosphate phosphodiesterase beta-4 isoform X1 [K05858; EC 3.1.4.11]
- PLCB1 (100051558): 1-phosphatidylinositol 4,5-bisphosphate phosphodiesterase beta-1 isoform X1 [K05858; EC 3.1.4.11]
- PLCB3 (100055407): 1-phosphatidylinositol 4,5-bisphosphate phosphodiesterase beta-3 [K05858; EC 3.1.4.11]
- PLCB2 (100057315): 1-phosphatidylinositol 4,5-bisphosphate phosphodiesterase beta-2 isoform X1 [K05858; EC 3.1.4.11]
- PLCG2 (100055670): 1-phosphatidylinositol 4,5-bisphosphate phosphodiesterase gamma-2 isoform X2 [K05859; EC 3.1.4.11]
- PLCE1 (100061676): 1-phosphatidylinositol 4,5-bisphosphate phosphodiesterase epsilon-1 isoform X3 [K05860; EC 3.1.4.11]
- PLCZ1 (100067798): 1-phosphatidylinositol 4,5-bisphosphate phosphodiesterase zeta-1 isoform X1 [K05861; EC 3.1.4.11]
- 111767502: 1-phosphatidylinositol 4,5-bisphosphate phosphodiesterase zeta-1-like isoform X1 [K05861; EC 3.1.4.11]
- VDAC1 (100062974): voltage-dependent anion-selective channel protein 1 [K05862]
- PPID (100061820): peptidyl-prolyl cis-trans isomerase D [K05864; EC 5.2.1.8]
- PRKCD (100051333): protein kinase C delta type isoform X1 [K06068; EC 2.7.11.13]
- HCLS1 (100060842): hematopoietic lineage cell-specific protein [K06106]
- CTTN (100147634): src substrate cortactin isoform X4 [K06106]
- CD44 (100034221): CD44 antigen precursor [K06256]
- TLN2 (100054133): talin-2 isoform X1 [K06271]
- TLN1 (100055501): talin-1 isoform X3 [K06271]
- ILK (100070066): integrin-linked protein kinase isoform X1 [K06272; EC 2.7.11.1]
- ITGA5 (100064655): integrin alpha-5 [K06484]
- MDM2 (100052084): E3 ubiquitin-protein ligase Mdm2 isoform X1 [K06643; EC 2.3.2.27]
- UBE2D1 (100062598): ubiquitin-conjugating enzyme E2 D1 [K06689; EC 2.3.2.23]
- UBE2D4 (100064918): ubiquitin-conjugating enzyme E2 D4 isoform X1 [K06689; EC 2.3.2.23]
- UBE2D2 (100630045): ubiquitin-conjugating enzyme E2 D2 isoform X2 [K06689; EC 2.3.2.23]
- UBE2D3 (100630481): ubiquitin-conjugating enzyme E2 D3 isoform X3 [K06689; EC 2.3.2.23]
- 111771588: ubiquitin-conjugating enzyme E2 D2-like [K06689; EC 2.3.2.23]
- FOXO1 (100050481): forkhead box protein O1 [K07201]
- MTOR (100051341): serine/threonine-protein kinase mTOR isoform X3 [K07203; EC 2.7.11.1]
- RPTOR (100056244): regulatory-associated protein of mTOR isoform X10 [K07204]
- IKBKB (100050167): inhibitor of nuclear factor kappa-B kinase subunit beta isoform X1 [K07209; EC 2.7.11.10]
- IKBKG (100058432): NF-kappa-B essential modulator [K07210]
- BCL10 (100064204): B-cell lymphoma/leukemia 10 [K07368]
- MALT1 (100054579): mucosa-associated lymphoid tissue lymphoma translocation protein 1 isoform X1 [K07369; EC 3.4.22.-]
- ARF2 (100049809): ADP-ribosylation factor 4 [K07937]
- ARF1 (100060911): ADP-ribosylation factor 1 [K07937]
- ARF6 (100065920): ADP-ribosylation factor 6 [K07941]
- PIK3R4 (100052647): phosphoinositide 3-kinase regulatory subunit 4 isoform X2 [K08333; EC 2.7.11.1]
- BECN1 (100052295): beclin-1 isoform X1 [K08334]
- BECN2 (100060790): beclin-2 [K08334]
- ATG12 (100073160): ubiquitin-like protein ATG12 isoform X1 [K08336]
- ATG5 (100066344): autophagy protein 5 isoform X2 [K08339]
- CAPNS1 (100051987): calpain, small subunit 1 [K08583]
- NOD1 (100069844): nucleotide-binding oligomerization domain-containing protein 1 isoform X1 [K08727]
- CYCS (100053958): cytochrome c [K08738]
- CYCT (111768755): cytochrome c [K08738]
- UBB (100033924): ubiquitin C [K08770]
- UBC (100059289): polyubiquitin-C [K08770]
- GSK3A (100069693): glycogen synthase kinase-3 alpha [K08822; EC 2.7.11.26]
- RIPK2 (100051086): receptor-interacting serine/threonine-protein kinase 2 isoform X2 [K08846; EC 2.7.11.1]
- FOXO3 (100066558): forkhead box protein O3 [K09408]
- TRAF5 (100055119): TNF receptor-associated factor 5 [K09849]
- CXCL8 (100037400): interleukin-8 precursor [K10030]
- TLR4 (100066890): toll-like receptor 4 precursor [K10160]
- 111771935: toll-like receptor 4 [K10160]
- TLR5 (111771347): toll-like receptor 5 [K10168]
- MYL2 (100147688): myosin regulatory light chain 2, ventricular/cardiac muscle isoform [K10351]
- 100060547: microtubule-associated proteins 1A/1B light chain 3B [K10435]
- MAP1LC3C (100060830): LOW QUALITY PROTEIN: microtubule-associated proteins 1A/1B light chain 3C [K10435]
- MAP1LC3A (100146217): microtubule-associated proteins 1A/1B light chain 3A [K10435]
- MAP1LC3B (100630367): microtubule-associated proteins 1A/1B light chain 3B [K10435]
- 102147898: microtubule-associated proteins 1A/1B light chain 3 beta 2-like [K10435]
- 102150519: microtubule-associated proteins 1A/1B light chain 3 beta 2-like [K10435]
- UBE2N (100051493): ubiquitin-conjugating enzyme E2 N [K10580; EC 2.3.2.23]
- 102150222: ubiquitin-conjugating enzyme E2 N [K10580; EC 2.3.2.23]
- RBCK1 (100067987): ranBP-type and C3HC4-type zinc finger-containing protein 1 isoform X1 [K10630; EC 2.3.2.31]
- UBE2V2 (100051373): ubiquitin-conjugating enzyme E2 variant 2 [K10704]
- UBE2V1 (102150563): ubiquitin-conjugating enzyme E2 variant 1 isoform X3 [K10704]
- H3C11 (100052783): histone H3.1 [K11253]
- H3C2 (100053065): histone H3.1 [K11253]
- H3C3 (100053259): histone H3.1 [K11253]
- H4C19 (100054236): uncharacterized protein LOC100054236 [K11253]
- H3C7 (100054378): uncharacterized protein LOC100054378 [K11253]
- H3-3A (100054462): histone H3.3 [K11253]
- 100059700: histone H3 [K11253]
- H3-4 (100061535): histone H3.1 [K11253]
- H3C1 (100068151): histone H3.1 [K11253]
- H3C4 (102149722): histone H3.1-like [K11253]
- 106782249: LOW QUALITY PROTEIN: histone H3.1 [K11253]
- H3C5 (106782280): histone H3.1 [K11253]
- H3C15 (111773533): LOW QUALITY PROTEIN: histone H3 [K11253]
- 111774036: histone H3.3 [K11253]
- CBX3 (100054158): chromobox protein homolog 3 isoform X1 [K11586]
- FOXO4 (100055869): forkhead box protein O4 [K12358]
- ELMO1 (100055551): engulfment and cell motility protein 1 isoform X6 [K12366]
- CCL5 (100033925): C-C motif chemokine 5 precursor [K12499]
- STING1 (100062046): stimulator of interferon genes protein isoform X2 [K12654]
- MYL5 (100051591): LOW QUALITY PROTEIN: myosin light chain 5 [K12753]
- MYL7 (100065012): myosin regulatory light chain 2, atrial isoform isoform X1 [K12754]
- MYL9 (100055199): myosin regulatory light polypeptide 9 [K12755]
- MYL10 (100060444): myosin regulatory light chain 10 [K12756]
- LOC100051370 (100051370): myosin regulatory light polypeptide 9 isoform X2 [K12757]
- LOC100062440 (100062440): myosin regulatory light chain 12B [K12757]
- 111771616: myosin regulatory light chain 12B-like [K12757]
- MYL11 (100065683): myosin regulatory light chain 2, skeletal muscle isoform [K12758]
- ARHGEF2 (100057582): rho guanine nucleotide exchange factor 2 isoform X5 [K12791]
- TAB3 (100051087): TGF-beta-activated kinase 1 and MAP3K7-binding protein 3 isoform X1 [K12793]
- PYCARD (100063252): apoptosis-associated speck-like protein containing a CARD [K12799]
- NLRP3 (100073322): NACHT, LRR and PYD domains-containing protein 3 [K12800]
- NLRC4 (100070605): NLR family CARD domain-containing protein 4 isoform X2 [K12805]
- NAIP (100073304): baculoviral IAP repeat-containing protein 1 isoform X1 [K12807]
- U2AF1L4 (100051464): splicing factor U2AF 35 kDa subunit [K12836]
- U2AF1 (100057570): splicing factor U2AF 35 kDa subunit [K12836]
- DOCK1 (100055697): dedicator of cytokinesis protein 1 isoform X1 [K13708]
- SQSTM1 (100067231): sequestosome-1 isoform X1 [K14381]
- BNIP3 (100051673): BCL2/adenovirus E1B 19 kDa protein-interacting protein 3 [K15464]
- AKT1S1 (100052282): proline-rich AKT1 substrate 1 isoform X1 [K16184]
- RRAGA (100063565): ras-related GTP-binding protein A [K16185]
- RRAGB (100629499): ras-related GTP-binding protein B isoform X1 [K16185]
- RRAGC (100068917): ras-related GTP-binding protein C [K16186]
- RRAGD (100071018): ras-related GTP-binding protein D [K16186]
- SEPTIN9 (100058313): septin-9 isoform X2 [K16938]
- SEPTIN12 (100069881): septin-12 isoform X3 [K16938]
- SEPTIN3 (100070757): neuronal-specific septin-3 isoform X1 [K16938]
- SEPTIN11 (100051283): septin-11 isoform X2 [K16939]
- SEPTIN6 (100058639): septin-6 isoform X1 [K16939]
- SEPTIN8 (100063132): septin-8 isoform X5 [K16939]
- SEPTIN2 (100057933): septin-2 [K16942]
- SEPTIN7 (100070492): septin-7 isoform X4 [K16944]
- ACTR2 (100063005): actin-related protein 2 isoform X2 [K17260]
- ROCK2 (100072339): rho-associated protein kinase 2 isoform X1 [K17388; EC 2.7.11.39]
- CGAS (100067982): cyclic GMP-AMP synthase [K17834; EC 2.7.7.86]
- FOXO6 (100067841): forkhead box protein O6 [K17847]
- ATG14 (100050443): beclin 1-associated autophagy-related key regulator [K17889]
- ATG16L1 (100064920): autophagy-related protein 16-1 isoform X1 [K17890]
- WIPI1 (100053194): WD repeat domain phosphoinositide-interacting protein 1 isoform X2 [K17908]
- WIPI2 (100060823): WD repeat domain phosphoinositide-interacting protein 2 isoform X1 [K17908]
- TECPR1 (100146317): tectonin beta-propeller repeat-containing protein 1 isoform X1 [K17988]
- PRKCE (100053394): protein kinase C epsilon type isoform X1 [K18050; EC 2.7.11.13]
- PRKCQ (100070207): protein kinase C theta type isoform X1 [K18052; EC 2.7.11.13]
- CYTH2 (100053821): cytohesin-2 isoform X1 [K18441]
- CYTH1 (100057600): cytohesin-1 isoform X1 [K18441]
- CYTH3 (100061994): cytohesin-3 isoform X3 [K18441]
- CYTH4 (100069735): cytohesin-4 isoform X2 [K18441]
- ACTR3 (100033909): actin-related protein 3 [K18584]
- ACTR3B (100065073): actin-related protein 3B isoform X1 [K18584]
- ELMO2 (100056774): engulfment and cell motility protein 2 isoform X1 [K18985]
- FNBP1L (100059052): formin-binding protein 1-like isoform X1 [K20121]
- FNBP1 (100069871): formin-binding protein 1 isoform X1 [K20121]
- SHARPIN (100065232): sharpin isoform X1 [K20894]
- 100071666: sharpin [K20894]
- CALCOCO2 (100055791): calcium-binding and coiled-coil domain-containing protein 2 [K21348]
- GLMN (100051435): glomulin isoform X1 [K23345]
- WASL (100071546): neural Wiskott-Aldrich syndrome protein [K23612]
- 111770701: uncharacterized protein LOC111770701 [K23612]
- TIFA (100064257): TRAF-interacting protein with FHA domain-containing protein A [K23826]
- TNIP1 (100060176): TNFAIP3-interacting protein 1 [K23829]
